MapMan bin: Cell wall organisation > pectin > homogalacturonan > biosynthesis > GAUT1:GAUT7 galacturonosyltransferase heterodimer > component GAUT1
Species: Medicago truncatula
Database: MapMan bin assignment (PLAZA 5.0)
Identifier: 21.3.1.1.1.1
Parent bin: Cell wall organisation > pectin > homogalacturonan > biosynthesis > GAUT1:GAUT7 galacturonosyltransferase heterodimer

Genes assigned to this bin (2):
- Medtr8g033360
- Medtr7g075840
